Hexose metabolism in Actinomadura harenae

Class: Carbohydrate metabolism. Proteins placed by automatic annotation (unreviewed entries).

Member: aldose 1-epimerase (EC 5.1.3.3). Genes: EBO15_17675 (A0A3M2LZZ2)
  alpha-D-glucose = beta-D-glucose [RHEA:10264]
